Organism: Parasedimentitalea marina. Proteins placed by automatic annotation (unreviewed entries).

Sub-pathway: 7,8-diaminononanoate from 8-amino-7-oxononanoate (SAM route)
Step 1 of 1: adenosylmethionine--8-amino-7-oxononanoate transaminase (EC 2.6.1.62). Genes: bioA (EBB79_05750, A0A3T0N0E5)
  (8S)-8-amino-7-oxononanoate + S-adenosyl-L-methionine = S-adenosyl-4-methylsulfanyl-2-oxobutanoate + (7R,8S)-7,8-diammoniononanoate [RHEA:16861]

Sub-pathway: biotin from 7,8-diaminononanoate
Step 1 of 2: dethiobiotin synthase (EC 6.3.3.3). Genes: bioD (EBB79_05745, A0A3T0N0A5)
  (7R,8S)-7,8-diammoniononanoate + CO2 + ATP = (4R,5S)-dethiobiotin + ADP + phosphate + 3 H(+) [RHEA:15805]
  (7R,8S)-8-amino-7-(carboxyamino)nonanoate + ATP = (4R,5S)-dethiobiotin + ADP + phosphate + H(+) [RHEA:63684]
Step 2 of 2: biotin synthase (EC 2.8.1.6). Genes: bioB (EBB79_05735, A0A3T0N090)
  (4R,5S)-dethiobiotin + (sulfur carrier)-SH + 2 reduced [2Fe-2S]-[ferredoxin] + 2 S-adenosyl-L-methionine = (sulfur carrier)-H + biotin + 2 5'-deoxyadenosine + 2 L-methionine + 2 oxidized [2Fe-2S]-[ferredoxin] [RHEA:22060]

Not placed at a step:
Member: malonyl-[acyl-carrier protein] O-methyltransferase (EC 2.1.1.197). Genes: bioC (EBB79_05760, A0A3T0N096)
  malonyl-[ACP] + S-adenosyl-L-methionine = malonyl-[ACP] methyl ester + S-adenosyl-L-homocysteine [RHEA:17105]

Pathway: biotin biosynthesis (cofactor biosynthesis) in Parasedimentitalea marina.
